Glycolysis in Oryzomonas japonica

Class: Carbohydrate degradation. Proteins placed by automatic annotation (unreviewed entries).

Sub-pathway: D-glyceraldehyde 3-phosphate and glycerone phosphate from D-glucose
Step 2 of 4: glucose-6-phosphate isomerase (EC 5.3.1.9). Genes: pgi (F6V25_05690, A0A7J4ZU98)
  alpha-D-glucose 6-phosphate = beta-D-fructose 6-phosphate [RHEA:11816]
Step 3 of 4: 6-phosphofructokinase (EC 2.7.1.11). Genes: pfkA (F6V25_15350, A0A7J4ZMB1), pfkA (F6V25_12050, A0A7J4ZPL1), pfkA (F6V25_11620, A0A7J4ZPL2), pfkA (F6V25_08625, A0A7J4ZST1)
  beta-D-fructose 6-phosphate + ATP = beta-D-fructose 1,6-bisphosphate + ADP + H(+) [RHEA:16109]

Sub-pathway: D-glyceraldehyde 3-phosphate from glycerone phosphate
Step 1 of 1: triose-phosphate isomerase (EC 5.3.1.1). Genes: tpiA (F6V25_16635, A0A7J4ZLR4)
  D-glyceraldehyde 3-phosphate = dihydroxyacetone phosphate [RHEA:18585]

Sub-pathway: pyruvate from D-glyceraldehyde 3-phosphate
Step 2 of 5: phosphoglycerate kinase (EC 2.7.2.3). Genes: pgk (F6V25_16630, A0A7J4ZMM4)
  (2R)-3-phosphoglycerate + ATP = (2R)-3-phospho-glyceroyl phosphate + ADP [RHEA:14801]
Step 3 of 5: phosphoglycerate mutase (2,3-diphosphoglycerate-dependent) (EC 5.4.2.11); phosphoglycerate mutase (2,3-diphosphoglycerate-independent) (EC 5.4.2.12). Genes: gpmI (F6V25_00805, A0A7J4ZUZ9)
  (2R)-2-phosphoglycerate = (2R)-3-phosphoglycerate [RHEA:15901]
Step 4 of 5: phosphopyruvate hydratase (EC 4.2.1.11). Genes: eno (F6V25_05680, A0A7J4ZTZ8)
  (2R)-2-phosphoglycerate = phosphoenolpyruvate + H2O [RHEA:10164]
Step 5 of 5: pyruvate kinase (EC 2.7.1.40). Genes: pyk (F6V25_03275, A0A7J4ZSP4)
  pyruvate + ATP = phosphoenolpyruvate + ADP + H(+) [RHEA:18157]
